A KEGG organism pathway
Organism: Halovivax ruber (Prokaryotes > Archaea > Methanobacteriota > Halovivax)
Genes are placed on KEGG's reference pathway by orthology. The organism may not use every step.

[Reactions]
  3'-Phosphoadenylyl sulfate => Sulfite. Thioredoxin + 3'-Phosphoadenylyl sulfate <=> Thioredoxin disulfide + Sulfite + Adenosine 3',5'-bisphosphate (R02021, EC 1.8.4.8). Catalysed by phosphoadenosine phosphosulfate reductase: Halru_1835.
  O-Acetyl-L-serine + Hydrogen sulfide => L-Cysteine. O-Acetyl-L-serine + Hydrogen sulfide <=> L-Cysteine + Acetate (R00897, EC 2.5.1.47). Catalysed by cysteine synthase: Halru_1462.
  Thiosulfate => Tetrathionate. 2 Thiosulfate + Decylubiquinone <=> Tetrathionate + Decylubiquinol (R07177, EC 1.8.5.2). Catalysed by thiosulfate dehydrogenase (quinone) large subunit: Halru_1633, Halru_1099.
  Thiosulfate => Sulfate. Thiosulfate + 5 H2O + 8 Ferricytochrome c <=> 2 Sulfate + 8 Ferrocytochrome c + 10 H+ (R10151). Catalysed by S-sulfosulfanyl-L-cysteine sulfohydrolase: Halru_2106.
  Hydrogen sulfide => Polysulfide. n Hydrogen sulfide + n Quinone <=> Polysulfide + n Hydroquinone (R10152, EC 1.8.5.4). Catalysed by sulfide:quinone oxidoreductase: Halru_2933.
  Thiosulfate => Sulfite. Thiosulfate + Cyanide ion <=> Sulfite + Thiocyanate (R01931, EC 2.8.1.1). Catalysed by thiosulfate/3-mercaptopyruvate sulfurtransferase: Halru_0875.
  L-Homoserine => O-Succinyl-L-homoserine. Succinyl-CoA + L-Homoserine <=> CoA + O-Succinyl-L-homoserine (R01777, EC 2.3.1.46). Catalysed by homoserine O-acetyltransferase/O-succinyltransferase: Halru_0413.

Name of this pathway: Sulfur metabolism - Halovivax ruber
KEGG pathway hru00920
Class: Metabolism > Energy metabolism
